# Photosynthesis > photophosphorylation > photosystem I > PS-I complex

Organism: Panicum hallii
Source: MapMan bin assignment (PLAZA 5.0)

Photosynthesis > photophosphorylation > photosystem I > PS-I complex > apoprotein component PsaA (1):
- Pahal.9G362650

Photosynthesis > photophosphorylation > photosystem I > PS-I complex > component PsaJ (2):
Pahal.7G104200, Pahal.8G180800

Photosynthesis > photophosphorylation > photosystem I > PS-I complex > component PsaK (1):
Pahal.2G025300

Photosynthesis > photophosphorylation > photosystem I > PS-I complex > component PsaL (1):
Pahal.3G410600

Photosynthesis > photophosphorylation > photosystem I > PS-I complex > component PsaN (1):
- Pahal.3G052200

Photosynthesis > photophosphorylation > photosystem I > PS-I complex > component PsaO (1):
- Pahal.7G141500

Photosynthesis > photophosphorylation > photosystem I > PS-I complex > component PsaC (1):
Pahal.3G033900

Photosynthesis > photophosphorylation > photosystem I > PS-I complex > component PsaD (1):
Pahal.9G042200

Photosynthesis > photophosphorylation > photosystem I > PS-I complex > component PsaE (1):
Pahal.2G112500

Photosynthesis > photophosphorylation > photosystem I > PS-I complex > component PsaF (1):
- Pahal.9G066000

Photosynthesis > photophosphorylation > photosystem I > PS-I complex > component PsaG (2):
Pahal.2G307900, Pahal.9G569800

Photosynthesis > photophosphorylation > photosystem I > PS-I complex > component PsaH (1):
- Pahal.3G183700

Identifier: 1.1.4.2
Parent bin: Photosynthesis > photophosphorylation > photosystem I
Child terms with annotated genes: Photosynthesis > photophosphorylation > photosystem I > PS-I complex > apoprotein component PsaA (1); Photosynthesis > photophosphorylation > photosystem I > PS-I complex > component PsaJ (2); Photosynthesis > photophosphorylation > photosystem I > PS-I complex > component PsaK (1); Photosynthesis > photophosphorylation > photosystem I > PS-I complex > component PsaL (1); Photosynthesis > photophosphorylation > photosystem I > PS-I complex > component PsaN (1); Photosynthesis > photophosphorylation > photosystem I > PS-I complex > component PsaO (1); Photosynthesis > photophosphorylation > photosystem I > PS-I complex > component PsaC (1); Photosynthesis > photophosphorylation > photosystem I > PS-I complex > component PsaD (1); Photosynthesis > photophosphorylation > photosystem I > PS-I complex > component PsaE (1); Photosynthesis > photophosphorylation > photosystem I > PS-I complex > component PsaF (1); Photosynthesis > photophosphorylation > photosystem I > PS-I complex > component PsaG (2); Photosynthesis > photophosphorylation > photosystem I > PS-I complex > component PsaH (1)
